One subsystem of AGORA2 Moraxella catarrhalis BC1, a genome-scale metabolic model of Moraxella catarrhalis BC1, version 2.01: 3 reactions and 1 gene.
Reactions are grouped by the subsystem they have in other AGORA2 strains.

1. ATP:(R)-Glycerate 3-Phosphotransferase Ec:2.7.1.31
   ATP + D-glycerate => 3-Phospho-D-glycerate + ADP + H+  (cytoplasm)

2. Isocitrate:NADP+ Oxidoreductase (Decarboxylating) Ec:1.1.1.42
   Isocitrate + NADP+ <=> oxalatosuccinate(3-) + H+ + NADPH  (cytoplasm)
   Genes: E9Q_RS08060

3. Oxalosuccinate:NADP+ Oxidoreductase (Decarboxylating) Ec:1.1.1.42
   oxalatosuccinate(3-) + H+ => 2-Oxoglutarate + CO2  (cytoplasm)
   Genes: E9Q_RS08060

Subsystem: Unassigned